Phenylacetate degradation in Sphingopyxis fribergensis

Class: Aromatic compound metabolism. Proteins placed by automatic annotation (unreviewed entries).

Member: phenylacetate--CoA ligase (EC 6.2.1.30). Genes: paaK (SKP52_01020, A0A0A7PAP8)
  2-phenylacetate + ATP + CoA = phenylacetyl-CoA + AMP + diphosphate [RHEA:20956]
